# Nicotinate and nicotinamide metabolism - Amycolatopsis bartoniae
KEGG pathway abar00760
Organism: Amycolatopsis bartoniae (Prokaryotes > Bacteria > Actinomycetota > Amycolatopsis)
The steps and any description are KEGG's general ones. This genome's genes are matched to them by orthology.
Class: Metabolism > Metabolism of cofactors and vitamins

NAD biosynthesis, aspartate => quinolinate => NAD (module M00115, complete in this genome)
Step 1: L-Aspartate => Iminoaspartate. L-Aspartate + Oxygen <=> Iminoaspartate + Hydrogen peroxide (R00481, EC 1.4.3.16). Catalysed by L-aspartate oxidase: AMYBAR_005834.
Step 2: Iminoaspartate => Quinolinate. Quinolinate + 2 H2O + Orthophosphate <=> Iminoaspartate + Glycerone phosphate (R04292, EC 2.5.1.72). Catalysed by quinolinate synthase: nadA (AMYBAR_005835).
Step 3: Quinolinate => Nicotinate D-ribonucleotide. Nicotinate D-ribonucleotide + Diphosphate + CO2 <=> Quinolinate + 5-Phospho-alpha-D-ribose 1-diphosphate (R03348, EC 2.4.2.19). Catalysed by nicotinate-nucleotide pyrophosphorylase (carboxylating): nadC (AMYBAR_005833).
Step 4: Nicotinate D-ribonucleotide <=> Deamino-NAD+. ATP + Nicotinate D-ribonucleotide <=> Diphosphate + Deamino-NAD+ (R03005, EC 2.7.7.18). Catalysed by nicotinate-nucleotide adenylyltransferase: nadD (AMYBAR_001758).
Step 5: Deamino-NAD+ => NAD+. ATP + Deamino-NAD+ + L-Glutamine + H2O <=> AMP + Diphosphate + NAD+ + L-Glutamate (R00257, EC 6.3.5.1). Catalysed by NAD+ synthase (glutamine-hydrolysing): AMYBAR_001086.

Further reactions
  Maleic acid <=> Fumarate (R01087, EC 5.2.1.1). Catalysed by maleate isomerase: AMYBAR_000164, AMYBAR_003620, AMYBAR_006265.
  Succinate semialdehyde => Succinate. Succinate semialdehyde + NAD+ + H2O <=> Succinate + NADH + H+ (R00713, EC 1.2.1.16). Catalysed by succinate-semialdehyde dehydrogenase / glutarate-semialdehyde dehydrogenase: AMYBAR_000276, AMYBAR_001476, AMYBAR_003925, AMYBAR_005607, AMYBAR_006271.
  Succinate semialdehyde => Succinate. Succinate semialdehyde + NADP+ + H2O <=> Succinate + NADPH + H+ (R00714, EC 1.2.1.16, 1.2.1.79). Catalysed by succinate-semialdehyde dehydrogenase / glutarate-semialdehyde dehydrogenase: AMYBAR_000276, AMYBAR_001476, AMYBAR_003925, AMYBAR_005607, AMYBAR_006271.
  (2R,3S)-2,3-Dimethylmalate <=> Propanoate + Pyruvate (R01355, EC 4.1.3.32). Catalysed by 2,3-dimethylmalate lyase: AMYBAR_001903.
  Nicotinate D-ribonucleotide <=> Nicotinate. Nicotinate D-ribonucleotide + Diphosphate + ADP + Orthophosphate <=> Nicotinate + 5-Phospho-alpha-D-ribose 1-diphosphate + ATP + H2O + H+ (R01724, EC 6.3.4.21). Catalysed by nicotinate phosphoribosyltransferase: AMYBAR_001363, AMYBAR_002939.
  Nicotinate D-ribonucleotide => Nicotinate D-ribonucleoside. Nicotinate D-ribonucleotide + H2O <=> Nicotinate D-ribonucleoside + Orthophosphate (R03346, EC 3.1.3.5). Catalysed by 5'-nucleotidase: AMYBAR_007271; 5'-nucleotidase: AMYBAR_006752.
  Nicotinate D-ribonucleoside <=> Nicotinate. Nicotinate D-ribonucleoside + Orthophosphate <=> Nicotinate + alpha-D-Ribose 1-phosphate + H+ (R02295, EC 2.4.2.1). Catalysed by purine-nucleoside phosphorylase: AMYBAR_000821.
  Deamino-NAD+ => Nicotinate D-ribonucleotide. Deamino-NAD+ + H2O <=> AMP + Nicotinate D-ribonucleotide (R03004, EC 3.6.1.22). Catalysed by NAD+ diphosphatase: nudC (AMYBAR_001040).
  Nicotinamide => Nicotinate. Nicotinamide + H2O <=> Nicotinate + Ammonia (R01268, EC 3.5.1.19). Catalysed by nicotinamidase/pyrazinamidase: AMYBAR_001362.
  NAD+ => Nicotinamide D-ribonucleotide. NAD+ + H2O <=> AMP + Nicotinamide D-ribonucleotide (R00103, EC 3.6.1.22). Catalysed by NAD+ diphosphatase: nudC.
  Nicotinamide D-ribonucleotide <=> NAD+. ATP + Nicotinamide D-ribonucleotide <=> Diphosphate + NAD+ (R00137, EC 2.7.7.18). Catalysed by nicotinate-nucleotide adenylyltransferase: nadD.
  NAD+ => NADP+. ATP + NAD+ <=> ADP + NADP+ (R00104, EC 2.7.1.23). Catalysed by NAD+ kinase: AMYBAR_001287, AMYBAR_002259, AMYBAR_006155.
  NAD+ <=> NADP+. NADPH + NAD+ <=> NADP+ + NADH (R00112, EC 1.6.1.1). Catalysed by NAD(P) transhydrogenase: sthA (AMYBAR_002534).
  NAD+ => Nicotinamide. NAD+ + Histone N6-acetyl-L-lysine + H2O <=> Nicotinamide + Histone-L-lysine + O-Acetyl-ADP-ribose + H+ (R10633, EC 2.3.1.286). Catalysed by NAD-dependent protein deacetylase/lipoamidase: AMYBAR_005891.
  NAD+ => Nicotinamide. NAD+ + Protein N6-acetyl-L-lysine + H2O <=> Nicotinamide + Protein lysine + O-Acetyl-ADP-ribose + H+ (R10634, EC 2.3.1.286). Catalysed by NAD-dependent protein deacetylase/lipoamidase: AMYBAR_005891.
  NAD+ <=> NADP+. NADPH + NAD+ + H+ <=> NADP+ + NADH + H+ (R13176, EC 7.1.1.1). Catalysed by proton-translocating NAD(P)+ transhydrogenase subunit alpha: AMYBAR_005946, AMYBAR_005947; proton-translocating NAD(P)+ transhydrogenase subunit beta: AMYBAR_005945.
  Nicotinamide D-ribonucleotide => Nicotinate D-ribonucleotide. Nicotinamide D-ribonucleotide + H2O <=> Nicotinate D-ribonucleotide + Ammonia (R02322, EC 3.5.1.42). Catalysed by nicotinamide-nucleotide amidase: AMYBAR_002077.
  Nicotinamide D-ribonucleotide => Nicotinamide-beta-riboside. Nicotinamide D-ribonucleotide + H2O <=> Nicotinamide-beta-riboside + Orthophosphate (R02323, EC 3.1.3.5). Catalysed by 5'-nucleotidase: AMYBAR_007271; 5'-nucleotidase: AMYBAR_006752.
  Nicotinamide-beta-riboside <=> Nicotinamide. Nicotinamide-beta-riboside + Orthophosphate <=> Nicotinamide + alpha-D-Ribose 1-phosphate (R02294, EC 2.4.2.1). Catalysed by purine-nucleoside phosphorylase: AMYBAR_000821.

Modules complete in this genome
  NAD biosynthesis, aspartate => quinolinate => NAD (M00115)
